Organism: Beta vulgaris
Source: MapMan bin assignment (PLAZA 5.0)

Subgroup 1 (1):
EL10Ac5g12923

Subgroup 2 (1):
EL10Ac5g12313

MapMan bin: Protein homeostasis > ubiquitin-proteasome system > ubiquitin-fold protein deconjugation > ubiquitin deconjugation > UCH deubiquitinase activities
Identifier: 19.2.3.1.3
Parent bin: Protein homeostasis > ubiquitin-proteasome system > ubiquitin-fold protein deconjugation > ubiquitin deconjugation
Child terms with annotated genes: Protein homeostasis > ubiquitin-proteasome system > ubiquitin-fold protein deconjugation > ubiquitin deconjugation > UCH deubiquitinase activities > deubiquitinase (UCH1/2) (1); Protein homeostasis > ubiquitin-proteasome system > ubiquitin-fold protein deconjugation > ubiquitin deconjugation > UCH deubiquitinase activities > deubiquitinase (UCH3) (1)
